Phenylalanine, tyrosine and tryptophan biosynthesis - Methylobacterium nodulans
KEGG pathway mno00400
Organism: Methylobacterium nodulans (Prokaryotes > Bacteria > Alphaproteobacteria > Methylobacterium)
The steps and any description are KEGG's general ones. This genome's genes are matched to them by orthology.
Class: Metabolism > Amino acid metabolism

Shikimate pathway, phosphoenolpyruvate + erythrose-4P => chorismate (module M00022, complete in this genome):
1. Phosphoenolpyruvate + D-Erythrose 4-phosphate => 2-Dehydro-3-deoxy-D-arabino-heptonate 7-phosphate. Phosphoenolpyruvate + D-Erythrose 4-phosphate + H2O <=> 2-Dehydro-3-deoxy-D-arabino-heptonate 7-phosphate + Orthophosphate (R01826, EC 2.5.1.54). Catalysed by 3-deoxy-7-phosphoheptulonate synthase: Mnod_1256.
2. 2-Dehydro-3-deoxy-D-arabino-heptonate 7-phosphate => 3-Dehydroquinate. 2-Dehydro-3-deoxy-D-arabino-heptonate 7-phosphate <=> 3-Dehydroquinate + Orthophosphate (R03083, EC 4.2.3.4). Catalysed by 3-dehydroquinate synthase: Mnod_1131.
3. 3-Dehydroquinate <=> 3-Dehydroshikimate. 3-Dehydroquinate <=> 3-Dehydroshikimate + H2O (R03084, EC 4.2.1.10). Catalysed by 3-dehydroquinate dehydratase II: Mnod_0123.
4. 3-Dehydroshikimate <=> Shikimate. Shikimate + NADP+ <=> 3-Dehydroshikimate + NADPH + H+ (R02413, EC 1.1.1.25). Catalysed by shikimate dehydrogenase: Mnod_1275.
5. Shikimate => Shikimate 3-phosphate. ATP + Shikimate <=> ADP + Shikimate 3-phosphate (R02412, EC 2.7.1.71). Catalysed by shikimate kinase: Mnod_1132.
6. Shikimate 3-phosphate <=> 5-O-(1-Carboxyvinyl)-3-phosphoshikimate. Phosphoenolpyruvate + Shikimate 3-phosphate <=> Orthophosphate + 5-O-(1-Carboxyvinyl)-3-phosphoshikimate (R03460, EC 2.5.1.19). Catalysed by 3-phosphoshikimate 1-carboxyvinyltransferase: Mnod_7109.
7. 5-O-(1-Carboxyvinyl)-3-phosphoshikimate => Chorismate. 5-O-(1-Carboxyvinyl)-3-phosphoshikimate <=> Chorismate + Orthophosphate (R01714, EC 4.2.3.5). Catalysed by chorismate synthase: Mnod_1873.

Tryptophan biosynthesis, chorismate => tryptophan (module M00023, complete in this genome):
1. Chorismate => Anthranilate. Chorismate + Ammonia <=> Anthranilate + Pyruvate + H2O (R00985, EC 4.1.3.27). Catalysed by anthranilate synthase component I: Mnod_5573; anthranilate synthase component II: Mnod_5574. Alternatively: Chorismate + L-Glutamine <=> Anthranilate + Pyruvate + L-Glutamate (R00986, EC 4.1.3.27). Catalysed by anthranilate synthase component I: Mnod_5573; anthranilate synthase component II: Mnod_5574.
2. Anthranilate <=> N-(5-Phospho-D-ribosyl)anthranilate. N-(5-Phospho-D-ribosyl)anthranilate + Diphosphate <=> Anthranilate + 5-Phospho-alpha-D-ribose 1-diphosphate (R01073, EC 2.4.2.18). Catalysed by anthranilate phosphoribosyltransferase: Mnod_5575.
3. N-(5-Phospho-D-ribosyl)anthranilate <=> 1-(2-Carboxyphenylamino)-1-deoxy-D-ribulose 5-phosphate (R03509, EC 5.3.1.24). Catalysed by phosphoribosylanthranilate isomerase: Mnod_2203.
4. 1-(2-Carboxyphenylamino)-1-deoxy-D-ribulose 5-phosphate <=> Indoleglycerol phosphate. 1-(2-Carboxyphenylamino)-1-deoxy-D-ribulose 5-phosphate <=> Indoleglycerol phosphate + CO2 + H2O (R03508, EC 4.1.1.48). Catalysed by indole-3-glycerol phosphate synthase: Mnod_5576.
5. Indoleglycerol phosphate <=> L-Tryptophan. L-Serine + Indoleglycerol phosphate <=> L-Tryptophan + D-Glyceraldehyde 3-phosphate + H2O (R02722, EC 4.2.1.20). Catalysed by tryptophan synthase alpha chain: Mnod_1621; tryptophan synthase beta chain: Mnod_2204.

Further reactions:
* Prephenate => Phenylpyruvate. Prephenate <=> Phenylpyruvate + H2O + CO2 (R01373, EC 4.2.1.51, 4.2.1.91). Catalysed by cyclohexadienyl dehydratase: Mnod_4388; prephenate dehydratase: Mnod_0511.
* Phenylpyruvate <=> L-Phenylalanine. L-Phenylalanine + 2-Oxoglutarate <=> Phenylpyruvate + L-Glutamate (R00694, EC 2.6.1.1, 2.6.1.9). Catalysed by aspartate aminotransferase: Mnod_0890, Mnod_1959, Mnod_8484; histidinol-phosphate aminotransferase: Mnod_5817.
* Prephenate <=> 3-(4-Hydroxyphenyl)pyruvate. Prephenate + NAD+ <=> 3-(4-Hydroxyphenyl)pyruvate + CO2 + NADH + H+ (R01728, EC 1.3.1.12). Catalysed by cyclohexadieny/prephenate dehydrogenase: Mnod_5818.
* 3-(4-Hydroxyphenyl)pyruvate <=> L-Tyrosine. L-Tyrosine + 2-Oxoglutarate <=> 3-(4-Hydroxyphenyl)pyruvate + L-Glutamate (R00734, EC 2.6.1.1, 2.6.1.9). Catalysed by aspartate aminotransferase: Mnod_0890, Mnod_1959, Mnod_8484; histidinol-phosphate aminotransferase: Mnod_5817.
* L-Arogenate => L-Tyrosine. L-Arogenate + NAD+ <=> L-Tyrosine + CO2 + NADH + H+ (R00732, EC 1.3.1.43). Catalysed by cyclohexadieny/prephenate dehydrogenase: Mnod_5818.
* L-Arogenate => L-Phenylalanine. L-Arogenate <=> L-Phenylalanine + H2O + CO2 (R00691, EC 4.2.1.51, 4.2.1.91). Catalysed by cyclohexadienyl dehydratase: Mnod_4388; prephenate dehydratase: Mnod_0511.
* 3-Dehydroshikimate => 3,4-Dihydroxybenzoate. 3-Dehydroshikimate <=> 3,4-Dihydroxybenzoate + H2O (R01627, EC 4.2.1.118). Catalysed by 3-dehydroshikimate dehydratase: Mnod_0122.
* Shikimate <=> 3-Dehydroshikimate. Shikimate + NAD+ <=> 3-Dehydroshikimate + NADH + H+ (R06847, EC 1.1.1.24). Catalysed by quinate/shikimate dehydrogenase (NAD+): Mnod_0120, Mnod_0118.
* Indoleglycerol phosphate <=> Indole. Indoleglycerol phosphate <=> Indole + D-Glyceraldehyde 3-phosphate (R02340, EC 4.2.1.20). Catalysed by tryptophan synthase alpha chain: Mnod_1621; tryptophan synthase beta chain: Mnod_2204.
* Indole => L-Tryptophan. L-Serine + Indole <=> L-Tryptophan + H2O (R00674, EC 4.2.1.20). Catalysed by tryptophan synthase alpha chain: Mnod_1621; tryptophan synthase beta chain: Mnod_2204.
* Quinate <=> 3-Dehydroquinate. Quinate + NAD+ <=> 3-Dehydroquinate + NADH + H+ (R01872, EC 1.1.1.24). Catalysed by quinate/shikimate dehydrogenase (NAD+): Mnod_0120, Mnod_0118.

Modules complete in this genome:
* Shikimate pathway, phosphoenolpyruvate + erythrose-4P => chorismate (M00022)
* Tryptophan biosynthesis, chorismate => tryptophan (M00023)
